Heme O biosynthesis in Novosphingobium silvae

Class: Porphyrin-containing compound metabolism. Proteins placed by automatic annotation (unreviewed entries).

Sub-pathway: heme O from protoheme
Step 1 of 1: heme o synthase (EC 2.5.1.141). Genes: ctaB (GR702_13910, A0A7X4K8A1)
  heme b + (2E,6E)-farnesyl diphosphate + H2O = Fe(II)-heme o + diphosphate [RHEA:28070]
